Organism: Microcystis panniformis FACHB-1757. Proteins placed by automatic annotation (unreviewed entries).

Member: 9,9'-di-cis-zeta-carotene desaturase (EC 1.3.5.6). Genes: VL20_1522 (A0A0K1RXZ9)
  9,9'-di-cis-zeta-carotene + 2 a quinone = 7,7',9,9'-tetra-cis-lycopene + 2 a quinol [RHEA:30955]

Pathway: lycopene biosynthesis (carotenoid biosynthesis) in Microcystis panniformis FACHB-1757.
